Organism: Plectosphaerella cucumerina. Proteins placed by automatic annotation (unreviewed entries).

Sub-pathway: L-arginine from L-ornithine and carbamoyl phosphate
Step 3 of 3: argininosuccinate lyase (EC 4.3.2.1). Genes: B0T11DRAFT_278202 (A0A8K0TLK7), B0T11DRAFT_235788 (A0A8K0X8P5)
  2-(N(omega)-L-arginino)succinate = fumarate + L-arginine [RHEA:24020]

Sub-pathway: N(2)-acetyl-L-ornithine from L-glutamate
Step 1 of 4: amino-acid N-acetyltransferase (EC 2.3.1.1). Genes: B0T11DRAFT_270931 (A0A8K0TNY2)
  L-glutamate + acetyl-CoA = N-acetyl-L-glutamate + CoA + H(+) [RHEA:24292]
Step 1 of 4: amino-acid N-acetyltransferase (EC 2.3.1.1); glutamate N-acetyltransferase (EC 2.3.1.35). Genes: B0T11DRAFT_339797 (A0A8K0TFQ8)
  L-glutamate + acetyl-CoA = N-acetyl-L-glutamate + CoA + H(+) [RHEA:24292]
  N(2)-acetyl-L-ornithine + L-glutamate = N-acetyl-L-glutamate + L-ornithine [RHEA:15349]
Step 2 of 4: acetylglutamate kinase (EC 2.7.2.8). Genes: B0T11DRAFT_78311 (A0A8K0TGT9)
  N-acetyl-L-glutamate + ATP = N-acetyl-L-glutamyl 5-phosphate + ADP [RHEA:14629]

Not placed at a step:
Other members. Genes: B0T11DRAFT_232773 (A0A8K0TAI9), B0T11DRAFT_278435 (A0A8K0TPX0), B0T11DRAFT_353026 (A0A8K0X3Q7)

Pathway: L-arginine biosynthesis (amino-acid biosynthesis) in Plectosphaerella cucumerina.
